Type III secretion system in Candidatus Atelocyanobacterium thalassa isolate ALOHA

Genome GCF_000025125.1 (Cyanobacteriota); 1 of 37 orthologous groups present.

- MltE, Lytic murein transglycosylase or regulatory protein (may contain LysM/invasin domain), includes type III secretion system proteins IagB/IpgF/YsaH (COG0741): UCYN_RS04615 (WP_012954345.1, 605 aa)
Not found in this genome: FlgN (COG3418), LcrH (COG6021), LcrQ (COG6030), SctA (COG6009), SctB (COG6010), SctD (COG6011), SctE (COG5613), SctF (COG6012), SctG (COG3126), SctI (COG6013), SctJ (COG4669), SctK (COG6014), SctL (COG1317), SctN (COG1157), SctO (COG6015), SctP (COG6016), SctQ (COG1886), SctR (COG4790), SctS (COG4794), SctT (COG4791), SctU (COG4792), SctV (COG4789), SctW (COG6017), SycN (COG6023), TyeA (COG6024), YlqH (COG2257), YopE (COG6025), YopH (COG5599), YopM (COG4886), YopP (COG6026), YopR (COG6028), YopT (COG6029), YscB (COG6020), YscE (COG6019), YscG (COG6018), YscX (COG6022)
